Carbohydrate-active enzymes of one genome, by CAZy family (locus or protein name [GenBank protein]).
Glycoside Hydrolases (GH) in 14 proteins; GlycosylTransferases (GT) in 52 proteins; Polysaccharide Lyases (PL) in 1 proteins; Carbohydrate Esterases (CE) in 1 proteins; Carbohydrate-Binding Modules (CBM) in 4 proteins

GH3 (1): H0O21_02015 [QNG27431.1]
GH13 (2): H0O21_00315 [QNG27157.1]; H0O21_05785 [QNG28047.1]
GH23 (1): H0O21_05580 [QNG28013.1]
GH38 (1): H0O21_05505 [QNG27999.1]
GH57 (1): H0O21_08625 [QNG26338.1]
GH77 (1): H0O21_08825 (MalQ) (fragment) [QNG26373.1]
GH100 (1): H0O21_00385 [QNG27165.1]
GH104 (2): H0O21_11960 [QNG28464.1]; H0O21_10530 [QNG26658.1]
GH116 (1): H0O21_12640 [QNG27002.1]
GHnc (1): H0O21_09355 [QNG26461.1]
GT2 (15): H0O21_04465 (fragment) [QNG27839.1]; H0O21_04540 [QNG27854.1]; H0O21_04470 [QNG27840.1]; H0O21_07905 [QNG26212.1]; H0O21_05985 [QNG28079.1]; H0O21_08385 [QNG26296.1]; H0O21_03775 [QNG27719.1]; H0O21_02520 [QNG27519.1]; H0O21_04390 [QNG27827.1]; H0O21_04150 [QNG27784.1]; H0O21_02020 [QNG27432.1]; H0O21_04550 [QNG27856.1]; H0O21_04120 [QNG27779.1]; H0O21_00255 [QNG27151.1]; H0O21_10945 [QNG26720.1]
GT4 (18): H0O21_00200 [QNG27140.1]; H0O21_12990 [QNG27060.1]; H0O21_04125 [QNG28273.1]; H0O21_06550 [QNG25983.1]; H0O21_04495 (fragment) [QNG27845.1]; H0O21_03730 [QNG27711.1]; H0O21_04085 [QNG28272.1]; H0O21_05075 [QNG27930.1]; H0O21_05085 (fragment) [QNG28293.1]; H0O21_04820 [QNG27897.1]; H0O21_04145 [QNG27783.1]; H0O21_05070 [QNG27929.1]; H0O21_04245 [QNG28275.1]; H0O21_04140 [QNG27782.1]; H0O21_05060 [QNG28292.1]; H0O21_03450 [QNG27664.1]; H0O21_04555 [QNG27857.1]; H0O21_05080 [QNG27931.1]
GT5 (1): H0O21_11380 (GlgA) [QNG26794.1]
GT9 (1): H0O21_06720 [QNG26017.1]
GT19 (1): H0O21_06325 (LpxB) [QNG28139.1]
GT20 (1): H0O21_10350 (GgpS) [QNG26627.1]
GT26 (1): H0O21_05375 [QNG27978.1]
GT28 (1): H0O21_02680 [QNG27547.1]
GT35 (2): H0O21_05000 [QNG27919.1]; H0O21_11735 (fragment) [QNG28459.1]
GT51 (2): H0O21_13045 [QNG27069.1]; H0O21_11000 [QNG26731.1]
GT81 (1): H0O21_05780 [QNG28046.1]
GT83 (1): H0O21_06555 [QNG25984.1]
GT119 (2): H0O21_00760 (RodA) [QNG27229.1]; H0O21_01095 [QNG27283.1]
GT121 (1): H0O21_05600 (IctB) [QNG28017.1]
GTnc (4): H0O21_12510 [QNG28479.1]; H0O21_01515 [QNG28199.1]; H0O21_04080 [QNG27772.1]; H0O21_04050 (PseG) [QNG27768.1]
PLnc (1): H0O21_04815 [QNG27896.1]
CE11 (1): H0O21_06310 [QNG28137.1]
CBM48+GH13 (2): H0O21_12065 (GlgB) [QNG26909.1]; H0O21_06435 [QNG28157.1]
CBM50 (1): H0O21_09905 [QNG26556.1]
CBM50+CBM50+CBM50 (1): H0O21_00325 [QNG27159.1]

The entry described above is Synechococcus sp. HK01-R.